Organism: Magnolia biondii
Source: MapMan bin assignment (PLAZA 5.0)

Genes assigned to this bin (2):
- MBI04_g46436_MAGBIO
- MBI04_g09503_MAGBIO

MapMan bin: Vesicle trafficking > ER export trafficking > Coat protein II (COPII) coatomer machinery > coat protein recruiting > Sar1-GTPase-regulating protein (Sec16)
Identifier: 22.1.1.2.3
Parent bin: Vesicle trafficking > ER export trafficking > Coat protein II (COPII) coatomer machinery > coat protein recruiting
